Glycine, serine, alanine, and threonine metabolism in Yersinia pseudotuberculosis IP 31758
Subsystem of AGORA2 Yersinia pseudotuberculosis IP 31758, a genome-scale metabolic model of Yersinia pseudotuberculosis IP 31758, version 2.01. It holds 24 reactions and 33 genes.

1. aspartate kinase, irreversible
   L-aspartate + ATP => 4-Phospho-L-aspartate + ADP  (cytosol)
   Genes: 349747.9.343.peg or 349747.9.3984.peg or 349747.9.528.peg

2. aspartate-semialdehyde dehydrogenase, EC 1.2.1.11
   L-Aspartate 4-semialdehyde + NADP+ + phosphate <=> 4-Phospho-L-aspartate + H+ + NADPH  (cytosol)
   Genes: 349747.9.4566_2.peg
   MetaNetX MNXR832

3. choline dehydrogenase, EC 1.1.1.-, 1.1.1.1
   Choline + NAD+ => betaine aldehyde + H+ + NADH  (cytosol)
   Genes: YPSIP31758_RS15410 or (EL213_RS07395 [WP_024063275.1] or EL213_RS01195 [WP_011193221.1] or YPSIP31758_RS11125)
   Rhea 33054; KEGG R08557; MetaNetX MNXR96697

4. betaine-aldehyde dehydrogenase, EC 1.2.1.8
   betaine aldehyde + H2O + NAD+ => glycine betaine + 2 H+ + NADH  (cytosol)
   Genes: YPSIP31758_RS15405
   Rhea 15308; KEGG R02565; MetaNetX MNXR96237

5. betaine-aldehyde dehydrogenase, EC 1.2.1.8
   betaine aldehyde + H2O + NADP+ => glycine betaine + 2 H+ + NADPH  (cytosol)
   Genes: YPSIP31758_RS15405
   Rhea 30070; KEGG R02566; MetaNetX MNXR96238

6. homoserine dehydrogenase (NADH), EC 1.1.1.3
   L-homoserine + NAD+ <=> L-Aspartate 4-semialdehyde + H+ + NADH  (cytosol)
   Genes: 349747.9.343_1.peg or 349747.9.3984_1.peg
   MetaNetX MNXR3044

7. homoserine dehydrogenase (NADPH), EC 1.1.1.3
   L-homoserine + NADP+ <=> L-Aspartate 4-semialdehyde + H+ + NADPH  (cytosol)
   Genes: 349747.9.343.peg or 349747.9.3984.peg
   MetaNetX MNXR3045

8. homoserine kinase, EC 2.7.1.39
   ATP + L-homoserine => ADP + H+ + O-phosphonato-L-homoserine(2-)  (cytosol)
   Genes: 349747.9.3983_6.peg
   Rhea 13988; KEGG R01771; MetaNetX MNXR100737

9. Threonine Synthase, EC 4.2.3.1
   H2O + O-phosphonato-L-homoserine(2-) => phosphate + L-threonine  (cytosol)
   Genes: 349747.9.3982.peg
   KEGG R01466; MetaNetX MNXR104846

10. Threonine aldolase
   L-threonine => Acetaldehyde + Glycine  (cytosol)
   Genes: 349747.9.3061.peg

11. glycine-cleavage complex, EC 1.4.4.2
   Glycine + H+ + Lipoylprotein => S-Aminomethyldihydrolipoylprotein + CO2  (cytosol)
   Genes: YPSIP31758_RS05655
   MetaNetX MNXR55549

12. glycine cleavage complex, EC 2.1.2.10
   S-Aminomethyldihydrolipoylprotein + 5,6,7,8-Tetrahydrofolate => Dihydrolipolprotein + 5,10-Methylenetetrahydrofolate + Ammonium  (cytosol)
   Genes: (YPSIP31758_RS05645 and YPSIP31758_RS05650) or (YPSIP31758_RS07535 or purN [WP_002209778.1])
   MetaNetX MNXR82977

13. glycine-cleavage complex, EC 1.8.1.4
   Dihydrolipolprotein + NAD+ => H+ + Lipoylprotein + NADH  (cytosol)
   Genes: YPSIP31758_RS01975 or (YPSIP31758_RS05655 and YPSIP31758_RS05650) or (unknown gene and YPSIP31758_RS05650 and unknown gene)
   MetaNetX MNXR2572

14. glycine C-acetyltransferase, EC 2.3.1.29
   Acetyl-CoA + Glycine <=> L-2-amino-3-oxobutanoic acid + CoA  (cytosol)
   Genes: 349747.9.285_4.peg
   MetaNetX MNXR69171

15. L-threonine dehydrogenase, EC 1.1.1.103
   NAD+ + L-threonine => L-2-amino-3-oxobutanoic acid + H+ + NADH  (cytosol)
   Genes: 349747.9.286.peg
   MetaNetX MNXR69968

16. L-Threonine Deaminase, EC 4.3.1.19
   L-threonine => 2-Oxobutanoate + Ammonium  (cytosol)
   Genes: 349747.9.380_3.peg or 349747.9.4714_3.peg
   KEGG R00996; MetaNetX MNXR104714

17. O-carbamoyl-L-serine ammonia-lyase (decarboxylating; pyruvate-forming)
   H2O + H+ + O-Carbamoyl-L-serine <=> CO2 + 2 Ammonium + Pyruvate  (cytosol)
   Genes: EL213_RS11750 [WP_011192152.1]

18. serine-pyruvate aminotransferase, EC 2.6.1.51
   Pyruvate + L-serine <=> L-alanine + 3-hydroxypyruvate  (cytosol)
   Genes: YPSIP31758_RS17280 and YPSIP31758_RS17280
   KEGG R00585; MetaNetX MNXR104504

19. glycerate dehydrogenase, EC 1.1.1.29
   H+ + 3-hydroxypyruvate + NADH <=> D-glycerate + NAD+  (cytosol)
   Genes: YPSIP31758_RS22110 or YPSIP31758_RS22110 or YPSIP31758_RS22110
   MetaNetX MNXR2769

20. Glycerate dehydrogenase (NADP), EC 1.1.1.79, 1.1.1.81
   H+ + 3-hydroxypyruvate + NADPH <=> D-glycerate + NADP+  (cytosol)
   Genes: YPSIP31758_RS22110 or YPSIP31758_RS22110
   MetaNetX MNXR3016

21. 3-Phospho-D-glycerateNAD+ 2-oxidoreductase, EC 1.1.1.95
   3-Phospho-D-glycerate + NAD+ <=> 3-phosphonatooxypyruvate(3-) + H+ + NADH  (cytosol)
   Genes: 349747.9.1817.peg or 349747.9.3138.peg
   MetaNetX MNXR4184

22. Phosphoserine Transaminase, EC 2.6.1.52
   3-phosphonatooxypyruvate(3-) + L-glutamate => 2-Oxoglutarate + O-Phospho-L-serine  (cytosol)
   Genes: 349747.9.3020_2.peg
   Rhea 14332; KEGG R04173; MetaNetX MNXR103225

23. Phosphoserine Phosphatase (L-Serine), EC 3.1.3.3
   H2O + O-Phospho-L-serine => phosphate + L-serine  (cytosol)
   Genes: 349747.9.3107_4.peg or 349747.9.4001_4.peg
   Rhea 21211; KEGG R00582; MetaNetX MNXR103260

24. glycine hydroxymethyltransferase
   L-serine + 5,6,7,8-Tetrahydrofolate => Glycine + H2O + 5,10-Methylenetetrahydrofolate  (cytosol)
   Genes: 349747.9.1460.peg

Genes: 349747.9.4566_2.peg, 349747.9.343.peg, 349747.9.3984.peg, 349747.9.528.peg, YPSIP31758_RS15405, YPSIP31758_RS15410, EL213_RS07395, EL213_RS01195, YPSIP31758_RS11125, YPSIP31758_RS05655, YPSIP31758_RS05645, YPSIP31758_RS05650, YPSIP31758_RS07535, purN, YPSIP31758_RS01975, 349747.9.1460.peg, 349747.9.285_4.peg, YPSIP31758_RS22110, 349747.9.343_1.peg, 349747.9.3984_1.peg, 349747.9.3983_6.peg, EL213_RS11750, 349747.9.1817.peg, 349747.9.3138.peg, 349747.9.3020_2.peg, 349747.9.3107_4.peg, 349747.9.4001_4.peg, YPSIP31758_RS17280, 349747.9.3061.peg, 349747.9.286.peg, 349747.9.380_3.peg, 349747.9.4714_3.peg, 349747.9.3982.peg